Organism: Staphylococcus argensis. Proteins placed by automatic annotation (unreviewed entries).

Member: ribonucleoside-diphosphate reductase (EC 1.17.4.1). Genes: nrdF (CD039_01200, A0A2K4FDQ9), CD039_01195 (A0A2K4FEP2)
  a 2'-deoxyribonucleoside 5'-diphosphate + [thioredoxin]-disulfide + H2O = a ribonucleoside 5'-diphosphate + [thioredoxin]-dithiol [RHEA:23252]

Pathway: DNA replication (genetic information processing) in Staphylococcus argensis.
